Purine and Pyrimidine Biosynthesis in Chryseobacterium daeguense DSM 19388
Subsystem of EMBL GEMs Chryseobacterium daeguense DSM 19388, a genome-scale metabolic model of Chryseobacterium daeguense DSM 19388. It holds 24 reactions and 19 genes.
The model file names no subsystems; reactions are grouped by the subsystem or pathway that their identifiers have in BiGG, VMH, KEGG or MetaCyc, so a group may be only a fragment of its pathway.

1. Aspartate carbamoyltransferase, EC 2.1.3.2
   L-Aspartate + Carbamoyl phosphate → N-Carbamoyl-L-aspartate + H+ + Phosphate  (cytosol)
   Genes: WP_027378509.1

2. Dihydroorotase, EC 3.5.2.3
   (S)-Dihydroorotate + H2O ⇌ N-Carbamoyl-L-aspartate + H+  (cytosol)
   Genes: WP_027380252.1

3. CTP synthase (glutamine), EC 6.3.4.2
   ATP + L-Glutamine + H2O + UTP → ADP + CTP + L-Glutamate + 2 H+ + Phosphate  (cytosol)
   Genes: WP_027381010.1

4. Dihydoorotic acid dehydrogenase (quinone8)
   (S)-Dihydroorotate + Ubiquinone-8 → Orotate + Ubiquinol-8  (cytosol)
   Genes: WP_027380493.1

5. Orotate phosphoribosyltransferase, EC 2.4.2.10
   Orotidine 5'-phosphate + Diphosphate ⇌ Orotate + 5-Phospho-alpha-D-ribose 1-diphosphate  (cytosol)
   Genes: WP_027380947.1

6. Glutamine phosphoribosyldiphosphate amidotransferase, EC 2.4.2.14
   L-Glutamine + H2O + 5-Phospho-alpha-D-ribose 1-diphosphate → L-Glutamate + Diphosphate + 5-Phospho-beta-D-ribosylamine  (cytosol)
   Genes: WP_027379367.1

7. Phosphoribosylglycinamide synthase, EC 6.3.4.13
   ATP + Glycine + 5-Phospho-beta-D-ribosylamine ⇌ ADP + N1-(5-Phospho-D-ribosyl)glycinamide + H+ + Phosphate  (cytosol)
   Genes: WP_027378456.1

8. Phosphoribosylglycinamide formyltransferase, EC 2.1.2.2
   10-Formyltetrahydrofolate + N1-(5-Phospho-D-ribosyl)glycinamide ⇌ N2-Formyl-N1-(5-phospho-D-ribosyl)glycinamide + H+ + 5,6,7,8-Tetrahydrofolate  (cytosol)
   Genes: WP_027378454.1

9. Phosphoribosylformylglycinamidine synthase, EC 6.3.5.3
   ATP + N2-Formyl-N1-(5-phospho-D-ribosyl)glycinamide + L-Glutamine + H2O → ADP + 2-(Formamido)-N1-(5-phospho-D-ribosyl)acetamidine + L-Glutamate + H+ + Phosphate  (cytosol)
   Genes: WP_027380767.1

10. Phosphoribosylaminoimidazole synthase, EC 6.3.3.1
   ATP + 2-(Formamido)-N1-(5-phospho-D-ribosyl)acetamidine → ADP + 5-amino-1-(5-phospho-D-ribosyl)imidazole + 2 H+ + Phosphate  (cytosol)
   Genes: WP_027378453.1

11. Phosphoribosylaminoimidazolecarboxamide formyltransferase, EC 2.1.2.3
   10-Formyltetrahydrofolate + 5-Amino-1-(5-Phospho-D-ribosyl)imidazole-4-carboxamide ⇌ 5-Formamido-1-(5-phospho-D-ribosyl)imidazole-4-carboxamide + 5,6,7,8-Tetrahydrofolate  (cytosol)
   Genes: WP_027378455.1

12. IMP cyclohydrolase, EC 3.5.4.10
   H2O + IMP ⇌ 5-Formamido-1-(5-phospho-D-ribosyl)imidazole-4-carboxamide  (cytosol)
   Genes: WP_027378455.1

13. Dihydroorotic acid (menaquinone-8)
   (S)-Dihydroorotate + Menaquinone 8 → Menaquinol 8 + Orotate  (cytosol)
   Genes: WP_027380493.1

14. Dihydoorotic acid dehydrogenase  irreversible, EC 1.3.99.11
   (S)-Dihydroorotate + O2 → Hydrogen peroxide + Orotate  (cytosol)
   Genes: WP_027380493.1

15. Orotidine-5'-phosphate decarboxylase, EC 4.1.1.23
   H+ + Orotidine 5'-phosphate → CO2 + UMP  (cytosol)
   Genes: WP_027380947.1

16. Phosphoribosylaminoimidazolesuccinocarboxamide synthase, EC 6.3.2.6
   5-amino-1-(5-phospho-D-ribosyl)imidazole-4-carboxylate + L-Aspartate + ATP → (S)-2-[5-Amino-1-(5-phospho-D-ribosyl)imidazole-4-carboxamido]succinate + ADP + H+ + Phosphate  (cytosol)
   Genes: WP_027379369.1

17. Adenylosuccinate lyase, EC 4.3.2.2
   (S)-2-[5-Amino-1-(5-phospho-D-ribosyl)imidazole-4-carboxamido]succinate ⇌ 5-Amino-1-(5-Phospho-D-ribosyl)imidazole-4-carboxamide + Fumarate  (cytosol)
   Genes: WP_027380765.1

18. Adenylsuccinate lyase, EC 4.3.2.2
   N6-(1,2-Dicarboxyethyl)-AMP ⇌ AMP + Fumarate  (cytosol)
   Genes: WP_027380765.1

19. Adenylosuccinate synthase, EC 6.3.4.4
   L-Aspartate + GTP + IMP → N6-(1,2-Dicarboxyethyl)-AMP + GDP + 2 H+ + Phosphate  (cytosol)
   Genes: WP_027378661.1 or WP_027379127.1

20. Guanylate kinase  GMPdATP, EC 2.7.4.8
   DATP + GMP ⇌ DADP + GDP  (cytosol)
   Genes: WP_027379979.1

21. GMP reductase, EC 1.7.1.7
   GMP + 2 H+ + Nicotinamide adenine dinucleotide phosphate - reduced → IMP + Nicotinamide adenine dinucleotide phosphate + Ammonium  (cytosol)
   Genes: WP_027378626.1

22. IMP dehydrogenase, EC 1.1.1.205
   H2O + IMP + Nicotinamide adenine dinucleotide → H+ + Nicotinamide adenine dinucleotide - reduced + Xanthosine 5'-phosphate  (cytosol)
   Genes: WP_027381208.1

23. GMP synthase, EC 6.3.5.2
   ATP + Ammonium + Xanthosine 5'-phosphate → AMP + GMP + 2 H+ + Diphosphate  (cytosol)
   Genes: WP_027378457.1

24. GMP synthase, EC 6.3.5.2
   ATP + L-Glutamine + H2O + Xanthosine 5'-phosphate → AMP + L-Glutamate + GMP + 2 H+ + Diphosphate  (cytosol)
   Genes: WP_027378457.1